L-asparagine biosynthesis II

Organism: Anacardium occidentale
Source: CashewCyc enzyme list, placed on PMN pathways by enzyme name (computationally predicted pathway/genome database)

Identifier: ASPARAGINESYN-PWY
Synonyms: L-asparagine - L-aspartate pathway
Pathway class: L-asparagine Biosynthesis
Part of: superpathway of L-asparagine biosynthesis
Evidence in the reference record: experimental

Steps:
1. ATP + L-aspartate + ammonium => diphosphate + AMP + L-asparagine + H+ (EC 6.3.1.1; ASNSYNA-RXN)
   enzyme: asparagine synthetase, encoded by Anaoc.0010s0873, Anaoc.0003s0422, Anaoc.0001s1147, Anaoc.0022s0114, Anaoc.0005s1069

Genes (5): Anaoc.0010s0873, Anaoc.0003s0422, Anaoc.0001s1147, Anaoc.0022s0114, Anaoc.0005s1069
